Organism: Sesamum indicum

Inferred computationally, by protein orthology, from the curated rice pathway; names of forms and residue numbers follow that pathway's proteins.

Steps, following the curated links (steps without a link are placed after those that make their inputs):

(1) Xanthine dehydrogenase
Reaction: H2O + NAD+ [cytosol] + xanthine [cytosol] → H+ [cytosol] + NADH [cytosol] + urate [cytosol]
Enzyme or catalyst: SIN_1009837 [cytosol], xanthine dehydrogenase activity (EC 1.17.1.4)
Where:
  xanthine = 9H-xanthine
  urate = 7,9-dihydro-1H-purine-2,6,8(3H)-trione
Leads to: step 2

(2) Urate oxidase
Reaction: H2O + O2 + urate [peroxisomal matrix] → 5-hydroxyisouric acid [peroxisomal matrix] + H2O2 [peroxisomal matrix]
Enzyme or catalyst: LOC105161011 [peroxisomal matrix], urate oxidase activity (EC 1.7.3.3)
Leads to: step 3

(3) Hydroxyisourate hydrolase
Reaction: H2O + 5-hydroxyisouric acid [peroxisomal matrix] → 5-hydroxy-2-oxo-4-ureido-2,5-dihydro-1H imidazole-5-carboxylate [peroxisomal matrix]
Enzyme or catalyst: LOC105173421 [peroxisomal matrix], hydroxyisourate hydrolase activity (EC 3.5.2.17)

(4) IMP dehydrogenase
Reaction: H2O + NAD+ [peroxisomal matrix] + IMP [peroxisomal matrix] → NADH [peroxisomal matrix] + XMP [peroxisomal matrix]
Enzyme or catalyst: LOC105175112 [peroxisomal matrix], IMP dehydrogenase activity (EC 1.1.1.205)
Where:
  XMP = 5'-xanthylate(2-)

Members (4): LOC105161011, LOC105173421, LOC105175112, SIN_1009837

Name of the pathway: Ureide biosynthesis
Plant Reactome R-SIN-1119407; GO: ureide biosynthetic process (GO:0010137)

Parent pathway: Nucleotide metabolism